Amino sugar and nucleotide sugar metabolism - Sulfolobus acidocaldarius SUSAZ
KEGG pathway sacs00520
Organism: Sulfolobus acidocaldarius SUSAZ (Prokaryotes > Archaea > Thermoproteota > Sulfolobus)
Genes are placed on KEGG's reference pathway by orthology. The organism may not use every step.
Class: Metabolism > Glycan biosynthesis and metabolism

UDP-GalNAc biosynthesis, Fru-6P => UDP-GalNAc (module M01002, complete in this genome)
Step 1: D-Fructose 6-phosphate => D-Glucosamine 6-phosphate. L-Glutamine + D-Fructose 6-phosphate <=> L-Glutamate + D-Glucosamine 6-phosphate (R00768, EC 2.6.1.16). Catalysed by glutamine---fructose-6-phosphate transaminase (isomerizing): SUSAZ_11135.
Step 2: D-Glucosamine 6-phosphate <=> D-Galactosamine 6-phosphate (R12220, EC 5.1.3.42). Catalysed by D-glucosamine-6-phosphate 4-epimerase: SUSAZ_00760.
Step 3: D-Galactosamine 6-phosphate <=> alpha-D-Galactosamine 1-phosphate (R12221, EC 5.4.2.13). Catalysed by phosphogalactosamine/phosphoglucosamine mutase: SUSAZ_03645.
Step 4: alpha-D-Galactosamine 1-phosphate => N-Acetyl-alpha-D-galactosamine 1-phosphate. Acetyl-CoA + alpha-D-Galactosamine 1-phosphate <=> CoA + N-Acetyl-alpha-D-galactosamine 1-phosphate (R12242, EC 2.3.1.276). Catalysed by UDP-N-acetylglucosamine diphosphorylase / glucose-1-phosphate thymidylyltransferase / UDP-N-acetylgalactosamine diphosphorylase / glucosamine-1-phosphate N-acetyltransferase / galactosamine-1-phosphate N-acetyltransferase: SUSAZ_02815.
Step 5: N-Acetyl-alpha-D-galactosamine 1-phosphate <=> UDP-N-acetyl-D-galactosamine. UTP + N-Acetyl-alpha-D-galactosamine 1-phosphate <=> Diphosphate + UDP-N-acetyl-D-galactosamine (R10183, EC 2.7.7.83). Catalysed by UDP-N-acetylglucosamine diphosphorylase / glucose-1-phosphate thymidylyltransferase / UDP-N-acetylgalactosamine diphosphorylase / glucosamine-1-phosphate N-acetyltransferase / galactosamine-1-phosphate N-acetyltransferase: SUSAZ_02815.

UDP-GlcNAc biosynthesis, prokaryotes, Fru-6P => UDP-GlcNAc (module M00909, complete in this genome)
Step 1: D-Fructose 6-phosphate => D-Glucosamine 6-phosphate. Reaction R00768 (SUSAZ_11135), as in step 1 of module M01002.
Step 2: D-Glucosamine 6-phosphate <=> alpha-D-Glucosamine 1-phosphate. alpha-D-Glucosamine 1-phosphate <=> D-Glucosamine 6-phosphate (R02060, EC 5.4.2.10). Catalysed by phosphogalactosamine/phosphoglucosamine mutase: SUSAZ_03645.
Step 3: alpha-D-Glucosamine 1-phosphate => N-Acetyl-alpha-D-glucosamine 1-phosphate. Acetyl-CoA + alpha-D-Glucosamine 1-phosphate <=> CoA + N-Acetyl-alpha-D-glucosamine 1-phosphate (R05332, EC 2.3.1.157). Catalysed by UDP-N-acetylglucosamine diphosphorylase / glucose-1-phosphate thymidylyltransferase / UDP-N-acetylgalactosamine diphosphorylase / glucosamine-1-phosphate N-acetyltransferase / galactosamine-1-phosphate N-acetyltransferase: SUSAZ_02815.
Step 4: N-Acetyl-alpha-D-glucosamine 1-phosphate => UDP-N-acetyl-alpha-D-glucosamine. UTP + N-Acetyl-alpha-D-glucosamine 1-phosphate <=> Diphosphate + UDP-N-acetyl-alpha-D-glucosamine (R00416, EC 2.7.7.23). Catalysed by UDP-N-acetylglucosamine diphosphorylase / glucose-1-phosphate thymidylyltransferase / UDP-N-acetylgalactosamine diphosphorylase / glucosamine-1-phosphate N-acetyltransferase / galactosamine-1-phosphate N-acetyltransferase: SUSAZ_02815.

Further reactions
D-Mannose 1-phosphate <=> GDP-mannose. GTP + D-Mannose 1-phosphate <=> Diphosphate + GDP-mannose (R00885, EC 2.7.7.13). Catalysed by mannose-1-phosphate guanylyltransferase: SUSAZ_00990.
UDP-glucose <=> UDP-alpha-D-galactose (R00291, EC 5.1.3.2). Catalysed by UDP-glucose 4-epimerase: SUSAZ_03420.
D-Glucose 1-phosphate => dTDP-glucose. dTTP + D-Glucose 1-phosphate <=> Diphosphate + dTDP-glucose (R02328, EC 2.7.7.24). Catalysed by glucose-1-phosphate thymidylyltransferase: SUSAZ_08060, SUSAZ_11145; UDP-N-acetylglucosamine diphosphorylase / glucose-1-phosphate thymidylyltransferase / UDP-N-acetylgalactosamine diphosphorylase / glucosamine-1-phosphate N-acetyltransferase / galactosamine-1-phosphate N-acetyltransferase: SUSAZ_02815.
UDP-glucose => UDP-6-sulfoquinovose. UDP-glucose + Sulfite <=> UDP-6-sulfoquinovose + H2O (R05775, EC 3.13.1.1). Catalysed by UDP-sulfoquinovose synthase: SUSAZ_02140.

Modules complete in this genome
UDP-GlcNAc biosynthesis, prokaryotes, Fru-6P => UDP-GlcNAc (M00909)
UDP-GalNAc biosynthesis, Fru-6P => UDP-GalNAc (M01002)
